MapMan bin: Protein modification > methylation > type-II arginine N-methyltransferase (PRMT7)
Species: Physcomitrium patens
Database: MapMan bin assignment (PLAZA 5.0)
Identifier: 18.10.3
Parent bin: Protein modification > methylation

Genes assigned to this bin (1):
- LOC112283608 (protein arginine N-methyltransferase 7)
